MapMan bin: External stimuli response > salinity > gibberellin-abscisic acid signalling pathways crosstalk > transcription factor (DELLA)
Species: Olea europaea
Database: MapMan bin assignment (PLAZA 5.0)
Identifier: 26.6.2.1
Parent bin: External stimuli response > salinity > gibberellin-abscisic acid signalling pathways crosstalk

Genes assigned to this bin (3):
- Oeu059632.1
- Oeu009265.1
- Oeu014052.2
